Biotin biosynthesis in Pimelobacter simplex

Class: Cofactor biosynthesis. Proteins placed by automatic annotation (unreviewed entries).

Sub-pathway: 7,8-diaminononanoate from 8-amino-7-oxononanoate (SAM route)
Step 1 of 1: adenosylmethionine--8-amino-7-oxononanoate transaminase (EC 2.6.1.62). Genes: bioA (KR76_18690, A0A0A1DLJ4)
  (8S)-8-amino-7-oxononanoate + S-adenosyl-L-methionine = S-adenosyl-4-methylsulfanyl-2-oxobutanoate + (7R,8S)-7,8-diammoniononanoate [RHEA:16861]

Sub-pathway: biotin from 7,8-diaminononanoate
Step 1 of 2: dethiobiotin synthase (EC 6.3.3.3). Genes: bioD (KR76_18700, A0A0A1DP15)
  (7R,8S)-7,8-diammoniononanoate + CO2 + ATP = (4R,5S)-dethiobiotin + ADP + phosphate + 3 H(+) [RHEA:15805]
Step 2 of 2: biotin synthase (EC 2.8.1.6). Genes: bioB (KR76_18685, A0A0A1DSB2)
  (4R,5S)-dethiobiotin + (sulfur carrier)-SH + 2 reduced [2Fe-2S]-[ferredoxin] + 2 S-adenosyl-L-methionine = (sulfur carrier)-H + biotin + 2 5'-deoxyadenosine + 2 L-methionine + 2 oxidized [2Fe-2S]-[ferredoxin] [RHEA:22060]
